Pathway: beta-Alanine metabolism - Hydrogenobacter thermophilus
KEGG pathway hth00410
Organism: Hydrogenobacter thermophilus (Prokaryotes > Bacteria > Aquificota > Hydrogenobacter)
Derived from the reference map by orthology, which does not show that the pathway is active here.
Class: Metabolism > Metabolism of other amino acids

Reactions
- beta-Alanine => Pantothenate. ATP + (R)-Pantoate + beta-Alanine <=> AMP + Diphosphate + Pantothenate (R02473, EC 6.3.2.1). Catalysed by pantoate--beta-alanine ligase: panC (HTH_0647).
- L-Aspartate => beta-Alanine. L-Aspartate <=> beta-Alanine + CO2 (R00489, EC 4.1.1.11). Catalysed by aspartate 1-decarboxylase: panD (HTH_0668).
